Pathway: Arginine biosynthesis - Collinsella aerofaciens
KEGG pathway caer00220
Organism: Collinsella aerofaciens (Prokaryotes > Bacteria > Actinomycetota > Collinsella)
Derived from the reference map by orthology, which does not show that the pathway is active here.
Class: Metabolism > Amino acid metabolism

## Ornithine biosynthesis, glutamate => ornithine (module M00028, complete in this genome)
(1) L-Glutamate => N-Acetyl-L-glutamate. Acetyl-CoA + L-Glutamate <=> CoA + N-Acetyl-L-glutamate (R00259, EC 2.3.1.1). Catalysed by glutamate N-acetyltransferase / amino-acid N-acetyltransferase: CSV91_05640.
(2) N-Acetyl-L-glutamate => N-Acetyl-L-glutamate 5-phosphate. ATP + N-Acetyl-L-glutamate <=> ADP + N-Acetyl-L-glutamate 5-phosphate (R02649, EC 2.7.2.8). Catalysed by acetylglutamate kinase: argB (CSV91_05635).
(3) N-Acetyl-L-glutamate 5-phosphate => N-Acetyl-L-glutamate 5-semialdehyde. N-Acetyl-L-glutamate 5-semialdehyde + Orthophosphate + NADP+ <=> N-Acetyl-L-glutamate 5-phosphate + NADPH + H+ (R03443, EC 1.2.1.38). Catalysed by N-acetyl-gamma-glutamyl-phosphate reductase: CSV91_05645.
(4) N-Acetyl-L-glutamate 5-semialdehyde => N-Acetylornithine. N-Acetylornithine + 2-Oxoglutarate <=> N-Acetyl-L-glutamate 5-semialdehyde + L-Glutamate (R02283, EC 2.6.1.11). Catalysed by acetylornithine/N-succinyldiaminopimelate aminotransferase: CSV91_05630.
(5) N-Acetylornithine <=> L-Ornithine. N-Acetylornithine + L-Glutamate <=> L-Ornithine + N-Acetyl-L-glutamate (R02282, EC 2.3.1.35). Catalysed by glutamate N-acetyltransferase / amino-acid N-acetyltransferase: CSV91_05640.

## Arginine biosynthesis, ornithine => arginine (module M00844, complete in this genome)
(1) Carbamoyl phosphate + L-Ornithine => L-Citrulline. Carbamoyl phosphate + L-Ornithine <=> Orthophosphate + L-Citrulline (R01398, EC 2.1.3.3). Catalysed by ornithine carbamoyltransferase: argF (CSV91_01475).
(2) L-Citrulline + L-Aspartate => N-(L-Arginino)succinate. ATP + L-Citrulline + L-Aspartate <=> AMP + Diphosphate + N-(L-Arginino)succinate (R01954, EC 6.3.4.5). Catalysed by argininosuccinate synthase: CSV91_01695.
(3) N-(L-Arginino)succinate => L-Arginine + Fumarate. N-(L-Arginino)succinate <=> Fumarate + L-Arginine (R01086, EC 4.3.2.1). Catalysed by argininosuccinate lyase: argH (CSV91_01700).

## Ornithine-ammonia cycle (module M00978, partly present)
(1) Ammonia => L-Glutamine. ATP + L-Glutamate + Ammonia <=> ADP + Orthophosphate + L-Glutamine (R00253, EC 6.3.1.2). Catalysed by glutamine synthetase: CSV91_09445, CSV91_09665.
(2) L-Glutamine => Carbamoyl phosphate. 2 ATP + L-Glutamine + HCO3- + H2O <=> 2 ADP + Orthophosphate + L-Glutamate + Carbamoyl phosphate (R00575, EC 6.3.5.5). Catalysed by carbamoyl-phosphate synthase large subunit: carB (CSV91_07765); carbamoyl-phosphate synthase small subunit: CSV91_07760.
(3) Carbamoyl phosphate => L-Citrulline. Reaction R01398 (argF), as in step 1 of module M00844.
(4) L-Citrulline => N-(L-Arginino)succinate. Reaction R01954 (CSV91_01695), as in step 2 of module M00844.
(5) N-(L-Arginino)succinate => L-Arginine. Reaction R01086 (argH), as in step 3 of module M00844.
(6) L-Arginine => CO2 + Ammonia. Reaction R13308. No gene is listed for this step.

## Further reactions
* Ammonia <=> Carbamoyl phosphate. ATP + Ammonia + HCO3- <=> ADP + Carbamoyl phosphate + H2O (R00150, EC 2.7.2.2). Catalysed by carbamate kinase: arcC (CSV91_08650).
* L-Glutamate <=> Ammonia. L-Glutamate + NADP+ + H2O <=> 2-Oxoglutarate + Ammonia + NADPH + H+ (R00248, EC 1.4.1.4). Catalysed by glutamate dehydrogenase (NADP+): CSV91_01955.
* L-Arginine <=> L-Citrulline. L-Arginine + H2O <=> L-Citrulline + Ammonia (R00552, EC 3.5.3.6). Catalysed by arginine deiminase: arcA (CSV91_01460), arcA (CSV91_01470).
* L-Glutamine => Ammonia. L-Glutamine + H2O <=> L-Glutamate + Ammonia (R00256, EC 6.3.5.5). Catalysed by carbamoyl-phosphate synthase large subunit: carB; carbamoyl-phosphate synthase small subunit: CSV91_07760.
* 2-Oxoglutarate => L-Glutamate. L-Alanine + 2-Oxoglutarate <=> Pyruvate + L-Glutamate (R00258, EC 2.6.1.2). Catalysed by alanine-synthesizing transaminase: CSV91_00450.
* 2-Oxoglutarate => L-Glutamate. L-Aspartate + 2-Oxoglutarate <=> Oxaloacetate + L-Glutamate (R00355, EC 2.6.1.1). Catalysed by aspartate aminotransferase: CSV91_07405.

## Modules complete in this genome
* Ornithine biosynthesis, glutamate => ornithine (M00028)
* Arginine biosynthesis, ornithine => arginine (M00844)
